# Glyoxylate and dicarboxylate metabolism - Methanomicrobium antiquum
KEGG pathway manq00630
Organism: Methanomicrobium antiquum (Prokaryotes > Archaea > Methanobacteriota > Methanomicrobium)
Genes are placed on KEGG's reference pathway by orthology. The organism may not use every step.
Class: Metabolism > Carbohydrate metabolism

## Reactions
  Acetyl-CoA => Acetoacetyl-CoA. 2 Acetyl-CoA <=> CoA + Acetoacetyl-CoA (R00238, EC 2.3.1.9). Catalysed by acetyl-CoA C-acetyltransferase: L1994_08670.
  D-Ribulose 1,5-bisphosphate => 2-Phosphoglycolate + 3-Phospho-D-glycerate. D-Ribulose 1,5-bisphosphate + Oxygen <=> 3-Phospho-D-glycerate + 2-Phosphoglycolate (R03140, EC 4.1.1.39). Catalysed by ribulose-bisphosphate carboxylase large chain: L1994_06790.
  2-Phosphoglycolate => Glycolate. 2-Phosphoglycolate + H2O <=> Glycolate + Orthophosphate (R01334, EC 3.1.3.18). Catalysed by phosphoglycolate phosphatase: L1994_08035.
  Glyoxylate + L-Glutamate => 2-Oxoglutarate + Glycine. Glycine + 2-Oxoglutarate <=> Glyoxylate + L-Glutamate (R00372, EC 2.6.1.-). Catalysed by 2-aminoadipate transaminase: L1994_04520.
  Glyoxylate => Glycine. L-Alanine + Glyoxylate <=> Pyruvate + Glycine (R00369, EC 2.6.1.-). Catalysed by 2-aminoadipate transaminase: L1994_04520.
  Glycine => L-Serine. 5,10-Methylenetetrahydrofolate + Glycine + H2O <=> Tetrahydrofolate + L-Serine (R00945, EC 2.1.2.1). Catalysed by glycine hydroxymethyltransferase: L1994_07950.
  Glycine => Ammonia. Glycine + Tetrahydrofolate + NAD+ <=> 5,10-Methylenetetrahydrofolate + Ammonia + CO2 + NADH + H+ (R01221, EC 1.4.1.27). Catalysed by dihydrolipoyl dehydrogenase: L1994_00190.
  (S)-Malate <=> Oxaloacetate. (S)-Malate + NAD+ <=> Oxaloacetate + NADH + H+ (R00342, EC 1.1.1.37). Catalysed by malate dehydrogenase: L1994_06665, L1994_10190.
  L-Glutamate => L-Glutamine. ATP + L-Glutamate + Ammonia <=> ADP + Orthophosphate + L-Glutamine (R00253, EC 6.3.1.2). Catalysed by glutamine synthetase: L1994_06100, glnA (L1994_06565).
  Acetate => Acetyl-CoA. ATP + Acetate + CoA <=> AMP + Diphosphate + Acetyl-CoA (R00235, EC 6.2.1.1). Catalysed by acetyl-CoA synthetase: acs (L1994_00310), acs (L1994_05760), L1994_06060, L1994_06075.
  N-Formylderivatives => Formate. L-Formylkynurenine + H2O <=> Formate + L-Kynurenine (R01959, EC 3.5.1.9). Catalysed by arylformamidase: L1994_08285.
  meso-Tartaric acid <=> 2-Hydroxy-3-oxosuccinate. meso-Tartaric acid + NAD+ <=> 2-Hydroxy-3-oxosuccinate + NADH + H+ (R02545, EC 1.1.1.93). Catalysed by tartrate dehydrogenase/decarboxylase / D-malate dehydrogenase: L1994_09950.
  (R,R)-Tartaric acid <=> 2-Hydroxy-3-oxosuccinate. (R,R)-Tartaric acid + NAD+ <=> 2-Hydroxy-3-oxosuccinate + NADH + H+ (R06180, EC 1.1.1.93). Catalysed by tartrate dehydrogenase/decarboxylase / D-malate dehydrogenase: L1994_09950.

## Compounds on the reference map, across all species
Oxygen; CO2; Ammonia; Pyruvate; Acetyl-CoA; L-Glutamate; 2-Oxoglutarate; Hydrogen peroxide; Acetate; Oxaloacetate; Glycine; Succinate; Glyoxylate; Formate; L-Glutamine; L-Serine; Succinyl-CoA; Propanoyl-CoA; Glycerone phosphate; Butanoyl-CoA; (S)-Malate; Citrate; Glycolate; Hydroxypyruvate; 3-Phospho-D-glycerate; Oxalate; D-Glycerate; Glycolaldehyde; Isocitrate; Oxalyl-CoA; Acetoacetyl-CoA; cis-Aconitate; meso-Tartaric acid; 2-Phospho-D-glycerate; (S)-Methylmalonyl-CoA; Formyl-CoA; Crotonoyl-CoA; Pentanoyl-CoA; (R,R)-Tartaric acid; Dihydroxyfumarate; 2-Phosphoglycolate; 4-Hydroxy-2-oxoglutarate; 2-Hydroxy-3-oxopropanoate; D-Ribulose 1,5-bisphosphate; (R)-Methylmalonyl-CoA; Ethylene glycol; Mesaconate; 3-Ethylmalate; 3-Oxalomalate; 3-Propylmalate; Formyl phosphate; 2-Hydroxy-3-oxoadipate; 2-Hydroxy-3-oxosuccinate; trans-2,3-Epoxysuccinate; (R)-3-Hydroxybutanoyl-CoA; L-threo-3-Methylaspartate; L-Malyl-CoA; L-erythro-3-Methylmalyl-CoA; 2-Methylfumaryl-CoA; N-Formylderivatives; (2S)-Ethylmalonyl-CoA; (2S)-Methylsuccinyl-CoA; (2R)-Ethylmalonyl-CoA; D-Ribulose 1-phosphate

## Modules complete in this genome
  Pentose bisphosphate pathway (nucleoside degradation), archaea, nucleoside/NMP => 3-PGA/glycerone phosphate (M00968)

## Related pathways
  Glycolysis / Gluconeogenesis; Citrate cycle (TCA cycle); Pentose phosphate pathway; Fatty acid degradation; Purine metabolism; Alanine, aspartate and glutamate metabolism; Glycine, serine and threonine metabolism; Pyruvate metabolism; Carbon fixation by Calvin cycle; Vitamin B6 metabolism; Nitrogen metabolism
